Non-phosphorylated Entner-Doudoroff pathway in Sulfitobacter indolifex DSM 14862

Genome GCF_022788655.1 (Alphaproteobacteria); 8 of 11 orthologous groups present.

- Gdh, Glucose 1-dehydrogenase (COG1063; EC 1.1.1.47): DSM14862_RS15995 (WP_007118322.1, 346 aa)
- Gld, Glucose 1-dehydrogenase (COG2303; EC 1.1.5.9): DSM14862_RS04550 (WP_007119247.1, 552 aa), DSM14862_RS08495 (WP_007119842.1, 540 aa), DSM14862_RS15775 (WP_040700324.1, 537 aa), DSM14862_RS16360 (WP_243254536.1, 103 aa)
- GntF, Gluconate kinase (COG1070; EC 2.7.1.12): DSM14862_RS17205 (WP_243254444.1, 476 aa)
- Gad, Gluconate dehydratase (COG4948; EC 4.2.1.39): DSM14862_RS03770 (WP_007119090.1, 410 aa), DSM14862_RS13295 (WP_007117777.1, 390 aa), DSM14862_RS15050 (WP_007118133.1, 321 aa), DSM14862_RS17760 (WP_243254594.1, 384 aa), DSM14862_RS20200 (WP_007121278.1, 382 aa)
- CutA, Glyceraldehyde dehydrogenase large chain (COG1529; EC 1.2.99.8): DSM14862_RS04205 (WP_007119179.1, 723 aa), DSM14862_RS04305 (WP_007119200.1, 746 aa), DSM14862_RS08790 (WP_007119903.1, 791 aa), DSM14862_RS10990 (WP_007120483.1, 765 aa), DSM14862_RS12835 (WP_113075649.1, 770 aa), DSM14862_RS19390 (WP_243254604.1, 729 aa)
- CutB, Glyceraldehyde dehydrogenase medium chain (COG1319; EC 1.2.99.8): DSM14862_RS08785 (WP_007119902.1, 262 aa), DSM14862_RS19395 (WP_007121327.1, 328 aa)
- CutC, Glyceraldehyde dehydrogenase small chain (COG2080; EC 1.2.99.8): DSM14862_RS04210 (WP_040701034.1, 152 aa), DSM14862_RS04300 (WP_007119199.1, 152 aa), DSM14862_RS08795 (WP_007119904.1, 161 aa), DSM14862_RS12840 (WP_007117687.1, 156 aa), DSM14862_RS19400 (WP_007121326.1, 168 aa)
- GckA, Glycerate 2-kinase (COG2379; EC 2.7.1.165): DSM14862_RS11625 (WP_007121267.1, 425 aa)
Not found in this genome: Gnl (COG3386), GntK (COG3265), GarK (COG1929)
